Path2Models BMID000000142229: Nicotinate and nicotinamide metabolism
Organism: Marinobacter sp. BSs20148
18 reactions and 18 genes.
The model assigns no subsystems; reactions are grouped by the KEGG pathway of their KEGG reaction, so a group may be only a fragment of its pathway. Arrows are two-way because the pipeline did not curate directions.

- fumarate(2-) ⇌ maleate(2-) in the intracellular. Maleate cis-trans-isomerase (EC 5.2.1.1), encoded by MRBBS_2286 or MRBBS_2436. KEGG R01087.
- H(+) + hydrogen peroxide + Iminoaspartate ⇌ dioxygen + L-aspartate(1-) in the intracellular. L-aspartate:oxygen oxidoreductase (EC 1.4.3.16), encoded by MRBBS_2660. KEGG R00481.
- H(+) + H(+) + Iminoaspartate + NADPH ⇌ L-aspartate(1-) + NADP(+) in the intracellular. L-aspartate:NADP+ oxidoreductase (deaminating) (EC 1.4.1.21), encoded by MRBBS_2660. KEGG R07407.
- H(+) + H(+) + NADH(2-) + Iminoaspartate ⇌ L-aspartate(1-) + NAD(+) in the intracellular. L-aspartate:NAD+ oxidoreductase (deaminating) (EC 1.4.1.21), encoded by MRBBS_2660. KEGG R07410.
- H2O + ATP + deamido-NAD(2-) + L-glutamine zwitterion ⇌ H(+) + diphosphate(3-) + AMP + NAD(+) + L-glutamate in the intracellular. Deamido-NAD+:L-glutamine amido-ligase (AMP-forming) (EC 6.3.1.5, 6.3.5.1), encoded by MRBBS_0735 or MRBBS_0406. KEGG R00257.
- H(+) + diphosphate(3-) + AMP + NAD(+) ⇌ NH4(+) + ATP + deamido-NAD(2-) in the intracellular. deamido-NAD+:ammonia ligase (AMP-forming) (EC 6.3.1.5, 6.3.5.1), encoded by MRBBS_0406 or MRBBS_0735. KEGG R00189.
- H2O + deamido-NAD(2-) ⇌ 2 H(+) + AMP + nicotinate beta-D-ribonucleotide in the intracellular. Deamino-NAD+ nucleotidohydrolase (EC 3.6.1.22, 3.6.1.9), encoded by MRBBS_2635. KEGG R03004.
- 2 H(+) + 5-phosphoribosyl diphosphate + quinolinate(2-) ⇌ diphosphate(3-) + CO(2) + nicotinate beta-D-ribonucleotide in the intracellular. Nicotinate-nucleotide:pyrophosphate phosphoribosyltransferase (carboxylating) (EC 2.4.2.19), encoded by MRBBS_1463. KEGG R03348.
- nicotinate beta-D-ribonucleotide + H2O ⇌ beta-D-ribosylnicotinate + phosphate in the intracellular. Nicotinate D-ribonucleotide phosphohydrolase (EC 3.1.3.5), encoded by MRBBS_0180 or MRBBS_1436 or MRBBS_3182. KEGG R03346.
- H(+) + nicotinate beta-D-ribonucleotide + ATP ⇌ diphosphate(3-) + deamido-NAD(2-) in the intracellular. ATP:nicotinamide-nucleotide adenylyltransferase (EC 2.7.7.1, 2.7.7.18), encoded by MRBBS_0802. KEGG R03005.
- H(+) + nicotinate + 5-phosphoribosyl diphosphate ⇌ diphosphate(3-) + nicotinate beta-D-ribonucleotide in the intracellular. Nicotinate D-ribonucleotide:diphosphate phosphoribosyltransferase (EC 2.4.2.11), encoded by MRBBS_0405. KEGG R01724.
- H(+) + ATP + beta-nicotinamide D-ribonucleotide ⇌ diphosphate(3-) + NAD(+) in the intracellular. ATP:nicotinamide-nucleotide adenylyltransferase (EC 2.7.7.1, 2.7.7.18), encoded by MRBBS_0802. KEGG R00137.
- H2O + NAD(+) ⇌ 2 H(+) + AMP + beta-nicotinamide D-ribonucleotide in the intracellular. NAD+ phosphohydrolase (EC 3.6.1.22, 3.6.1.9, 6.5.1.2), encoded by MRBBS_2635. KEGG R00103.
- H2O + beta-nicotinamide D-ribonucleotide ⇌ beta-nicotinamide D-riboside + phosphate in the intracellular. Nicotinamide ribonucleotide phosphohydrolase (EC 3.1.3.5), encoded by MRBBS_0180 or MRBBS_1436 or MRBBS_3182. KEGG R02323.
- H(+) + NADP(+) + ADP ⇌ ATP + NAD(+) in the intracellular. ATP:NAD+ 2'-phosphotransferase (EC 2.7.1.23), encoded by MRBBS_2540 or MRBBS_1069 or MRBBS_3049 or MRBBS_3050. KEGG R00104.
- NADPH + NAD(+) ⇌ NADH(2-) + NADP(+) in the intracellular. NADPH:NAD+ oxidoreductase (EC 1.6.1.1, 1.6.1.2), encoded by MRBBS_1069 or MRBBS_3049 or MRBBS_3050 or MRBBS_2540. KEGG R00112.
- H2O + nicotinamide ⇌ NH4(+) + nicotinate in the intracellular. Nicotinamide amidohydrolase (EC 3.5.1.19), encoded by MRBBS_0407. KEGG R01268.
- Iminoaspartate + glycerone phosphate ⇌ 2 H2O + quinolinate(2-) + phosphate in the intracellular. glycerone phosphate:iminosuccinate alkyltransferase (cyclizing) (EC 2.5.1.72), encoded by MRBBS_2306. KEGG R04292.

Genes: MRBBS_2286, MRBBS_2436, MRBBS_2635, MRBBS_2660, MRBBS_2306, MRBBS_1463, MRBBS_0180, MRBBS_1436, MRBBS_3182, MRBBS_0802, MRBBS_0735, MRBBS_0406, MRBBS_0405, MRBBS_0407, MRBBS_2540, MRBBS_1069, MRBBS_3049, MRBBS_3050